One subsystem of EMBL GEMs Paracoccus versutus DSM 582, a genome-scale metabolic model of Paracoccus versutus DSM 582: 7 reactions and 7 genes.
The model file names no subsystems; reactions are grouped by the subsystem or pathway that their identifiers have in BiGG, VMH, KEGG or MetaCyc, so a group may be only a fragment of its pathway.

1. 3-hydroxyacyl-CoA dehydratase (3-hydroxyisobutyryl-CoA) (mitochondria), EC 4.2.1.17
   H2O + 2-Methylprop-2-enoyl-CoA -> (S)-3-Hydroxyisobutyryl-CoA  (cytosol)

2. 2 Methylprop 2 enoyl CoA  2 Methylbut 2 enoyl CoA, EC 4.2.1.17
   H2O + Trans-2-Methylbut-2-enoyl-CoA <-> (S)-3-Hydroxy-2-methylbutyryl-CoA  (cytosol)
   Genes: WP_036760359.1

3. 3 hydroxyacyl CoA dehydrogenase  2 Methylacetoacetyl CoA, EC 1.1.1.35
   NAD+ + (S)-3-Hydroxy-2-methylbutyryl-CoA <-> H+ + NADH + 2-Methyl-3-acetoacetyl-CoA  (cytosol)
   Genes: WP_036757269.1

4. 2-Methylacetyl-CoA thiolase, EC 2.3.1.9
   CoA + 2-Methyl-3-acetoacetyl-CoA -> Acetyl-CoA + Propanoyl-CoA  (cytosol)
   Genes: WP_036758375.1

5. 2-oxoisovalerate dehydrogenase (acylating; 4-methyl-2-oxopentaoate), EC 1.2.1.25
   4-Methyl-2-oxopentanoate + CoA + NAD+ -> CO2 + NADH + Isovaleryl-CoA  (cytosol)
   Genes: WP_036755262.1 and WP_036755264.1 and WP_036755266.1 and WP_036755268.1

6. 2-oxoisovalerate dehydrogenase (acylating; 3-methyl-2-oxobutanoate), EC 1.2.1.25
   3-Methyl-2-oxobutanoate + CoA + NAD+ -> CO2 + NADH + Isobutyryl-CoA  (cytosol)
   Genes: WP_036755262.1 and WP_036755264.1 and WP_036755266.1 and WP_036755268.1

7. 2-oxoisovalerate dehydrogenase (acylating; 3-methyl-2-oxopentanoate), EC 1.2.1.25
   (S)-3-Methyl-2-oxopentanoate + CoA + NAD+ -> CO2 + NADH + 2-Methylbutanoyl-CoA  (cytosol)
   Genes: WP_036755262.1 and WP_036755264.1 and WP_036755266.1 and WP_036755268.1

Subsystem: Valine, leucine and isoleucine degradation